Organism: Aquaticitalea lipolytica. Proteins placed by automatic annotation (unreviewed entries).

Sub-pathway: UDP-alpha-D-glucuronate from UDP-alpha-D-glucose
Step 1 of 1: UDP-glucose 6-dehydrogenase (EC 1.1.1.22). Genes: ugd (GCM10011531_13180, A0A8J2TPS6)
  UDP-alpha-D-glucose + 2 NAD(+) + H2O = UDP-alpha-D-glucuronate + 2 NADH + 3 H(+) [RHEA:23596]

Pathway: UDP-alpha-D-glucuronate biosynthesis (nucleotide-sugar biosynthesis) in Aquaticitalea lipolytica.
